MapMan bin: Lipid metabolism > fatty acid biosynthesis > fatty acid desaturation > electron supply > cytochrome electron shuttle hemoprotein (Cyt-b5)
Species: Lotus japonicus
Database: MapMan bin assignment (PLAZA 5.0)
Identifier: 5.1.7.1.2
Parent bin: Lipid metabolism > fatty acid biosynthesis > fatty acid desaturation > electron supply

Genes assigned to this bin (6):
- Lj3g0004579
- Lj1g0011889
- Lj3g0027974
- Lj1g0006776
- Lj2g0012271
- Lj1g0019263
